N(7)-methylguanine-tRNA biosynthesis in Deinococcus aerius

Class: tRNA modification. Proteins placed by automatic annotation (unreviewed entries).

Member: tRNA (guanine(46)-N(7))-methyltransferase (EC 2.1.1.33). Genes: trmB (DAERI_050049, A0A2I9D5C8)
  guanosine(46) in tRNA + S-adenosyl-L-methionine = N(7)-methylguanosine(46) in tRNA + S-adenosyl-L-homocysteine [RHEA:42708]
